Organism: Olivibacter domesticus. Proteins placed by automatic annotation (unreviewed entries).

Member: 3-deoxy-8-phosphooctulonate synthase (EC 2.5.1.55). Genes: SAMN05661044_00504 (A0A1H7HW54)
  D-arabinose 5-phosphate + phosphoenolpyruvate + H2O = 3-deoxy-alpha-D-manno-2-octulosonate-8-phosphate + phosphate [RHEA:14053]

Pathway: lipopolysaccharide biosynthesis (bacterial outer membrane biogenesis) in Olivibacter domesticus.
